Organism: Fragaria vesca
Source: MapMan bin assignment (PLAZA 5.0)

Genes assigned to this bin (2):
- FvH4_3g17390
- FvH4_6g50670

MapMan bin: Chromatin organisation > nucleosome remodeling > SWR1 chromatin remodeling complex > SWR1/NuA4-complexes shared module > component ARP4
Identifier: 12.4.4.7.1
Parent bin: Chromatin organisation > nucleosome remodeling > SWR1 chromatin remodeling complex > SWR1/NuA4-complexes shared module
